UMP biosynthesis via salvage pathway in Bombus bifarius

Class: Pyrimidine metabolism. Proteins placed by automatic annotation (unreviewed entries).

Sub-pathway: UMP from uridine
Step 1 of 1: uridine/cytidine kinase (EC 2.7.1.48). Genes: LOC117206035 (A0A6P8ME55)
  uridine + ATP = UMP + ADP + H(+) [RHEA:16825]
  cytidine + ATP = CMP + ADP + H(+) [RHEA:24674]
Step 1 of 1: uridine/cytidine kinase (EC 2.7.1.48). Genes: LOC117206035 (A0A6P8LRK0), LOC117209413 (A0A6P8M1P2)
  cytidine + ATP = CMP + ADP + H(+) [RHEA:24674]
  uridine + ATP = UMP + ADP + H(+) [RHEA:16825]
